Unassigned in Enterobacter aerogenes ERR2221162
Subsystem of AGORA2 Enterobacter aerogenes ERR2221162, a genome-scale metabolic model of Enterobacter aerogenes ERR2221162, version 2.01. It holds 5 reactions and 3 genes.

1. Propanoate:CoA ligase (AMP-forming) irreversible
   ATP + H+ + Propionate => Propinol adenylate + Diphosphate  (cytosol)
   Genes: ERR2221162.contigs.RAST.CDS.612

2. Propinol Adenylate:Coa Ligase (AMP-Forming) Ec:6.2.1.17 Ec:6.2.1.1
   Propinol adenylate + CoA <=> AMP + H+ + Propanoyl-CoA  (cytosol)
   Genes: ERR2221162.contigs.RAST.CDS.612
   MetaNetX MNXR5630

3. ATP:(R)-Glycerate 3-Phosphotransferase Ec:2.7.1.31
   ATP + D-glycerate => 3-Phospho-D-glycerate + ADP + H+  (cytosol)
   Genes: ERR2221162.contigs.RAST.CDS.2077
   MetaNetX MNXR2756

4. Isocitrate:NADP+ Oxidoreductase (Decarboxylating) Ec:1.1.1.42
   Isocitrate + NADP+ <=> oxalatosuccinate(3-) + H+ + NADPH  (cytosol)
   Genes: ERR2221162.contigs.RAST.CDS.2178
   KEGG R01899; MetaNetX MNXR105340

5. Oxalosuccinate:NADP+ Oxidoreductase (Decarboxylating) Ec:1.1.1.42
   oxalatosuccinate(3-) + H+ => 2-Oxoglutarate + CO2  (cytosol)
   Genes: ERR2221162.contigs.RAST.CDS.2178
   KEGG R00268; MetaNetX MNXR105305